# Purine metabolism - Malaciobacter canalis
KEGG pathway acaa00230
Organism: Malaciobacter canalis (Prokaryotes > Bacteria > Campylobacterota > Malaciobacter)
Derived from the reference map by orthology, which does not show that the pathway is active here.
Class: Metabolism > Nucleotide metabolism

De novo purine biosynthesis, PRPP + glutamine => IMP (module M00048, complete in this genome):
(1) 5-Phospho-alpha-D-ribose 1-diphosphate + L-Glutamine => 5-Phosphoribosylamine. 5-Phosphoribosylamine + Diphosphate + L-Glutamate <=> L-Glutamine + 5-Phospho-alpha-D-ribose 1-diphosphate + H2O (R01072, EC 2.4.2.14). Catalysed by amidophosphoribosyltransferase: purF (ACAN_0363).
(2) 5-Phosphoribosylamine => 5'-Phosphoribosylglycinamide. ATP + 5-Phosphoribosylamine + Glycine <=> ADP + Orthophosphate + 5'-Phosphoribosylglycinamide (R04144, EC 6.3.4.13). Catalysed by phosphoribosylamine---glycine ligase: purD (ACAN_1474).
(3) 5'-Phosphoribosylglycinamide => 5'-Phosphoribosyl-N-formylglycinamide. 10-Formyltetrahydrofolate + 5'-Phosphoribosylglycinamide <=> Tetrahydrofolate + 5'-Phosphoribosyl-N-formylglycinamide (R04325, EC 2.1.2.2). Catalysed by phosphoribosylglycinamide formyltransferase 1: purN (ACAN_2789). Alternatively: Formate + ATP + 5'-Phosphoribosylglycinamide <=> ADP + Orthophosphate + 5'-Phosphoribosyl-N-formylglycinamide (R06974, EC 6.3.1.21). Catalysed by phosphoribosylglycinamide formyltransferase 2: purT (ACAN_0157).
(4) 5'-Phosphoribosyl-N-formylglycinamide => 2-(Formamido)-N1-(5'-phosphoribosyl)acetamidine. ATP + 5'-Phosphoribosyl-N-formylglycinamide + L-Glutamine + H2O <=> ADP + Orthophosphate + 2-(Formamido)-N1-(5'-phosphoribosyl)acetamidine + L-Glutamate (R04463, EC 6.3.5.3). Catalysed by phosphoribosylformylglycinamidine synthase subunit PurS: purS (ACAN_0328); phosphoribosylformylglycinamidine synthase subunit PurQ / glutaminase: purQ (ACAN_0329); phosphoribosylformylglycinamidine synthase subunit PurL: purL (ACAN_2143).
(5) 2-(Formamido)-N1-(5'-phosphoribosyl)acetamidine => Aminoimidazole ribotide. ATP + 2-(Formamido)-N1-(5'-phosphoribosyl)acetamidine <=> ADP + Orthophosphate + Aminoimidazole ribotide (R04208, EC 6.3.3.1). Catalysed by phosphoribosylformylglycinamidine cyclo-ligase: purM (ACAN_0161).
(6) Aminoimidazole ribotide => 5-Carboxyamino-1-(5-phospho-D-ribosyl)imidazole. ATP + Aminoimidazole ribotide + HCO3- <=> ADP + Orthophosphate + 5-Carboxyamino-1-(5-phospho-D-ribosyl)imidazole (R07404, EC 6.3.4.18). Catalysed by 5-(carboxyamino)imidazole ribonucleotide synthase: purK (ACAN_1799).
(7) 5-Carboxyamino-1-(5-phospho-D-ribosyl)imidazole <=> 1-(5-Phospho-D-ribosyl)-5-amino-4-imidazolecarboxylate (R07405, EC 5.4.99.18). Catalysed by 5-(carboxyamino)imidazole ribonucleotide mutase: purE (ACAN_1798), purE2 (ACAN_2289).
(8) 1-(5-Phospho-D-ribosyl)-5-amino-4-imidazolecarboxylate <=> 1-(5'-Phosphoribosyl)-5-amino-4-(N-succinocarboxamide)-imidazole. ATP + 1-(5-Phospho-D-ribosyl)-5-amino-4-imidazolecarboxylate + L-Aspartate <=> ADP + Orthophosphate + 1-(5'-Phosphoribosyl)-5-amino-4-(N-succinocarboxamide)-imidazole (R04591, EC 6.3.2.6). Catalysed by phosphoribosylaminoimidazole-succinocarboxamide synthase: purC (ACAN_0327).
(9) 1-(5'-Phosphoribosyl)-5-amino-4-(N-succinocarboxamide)-imidazole <=> 1-(5'-Phosphoribosyl)-5-amino-4-imidazolecarboxamide. 1-(5'-Phosphoribosyl)-5-amino-4-(N-succinocarboxamide)-imidazole <=> Fumarate + 1-(5'-Phosphoribosyl)-5-amino-4-imidazolecarboxamide (R04559, EC 4.3.2.2). Catalysed by adenylosuccinate lyase: purB (ACAN_0015).
(10) 1-(5'-Phosphoribosyl)-5-amino-4-imidazolecarboxamide => 1-(5'-Phosphoribosyl)-5-formamido-4-imidazolecarboxamide. 10-Formyltetrahydrofolate + 1-(5'-Phosphoribosyl)-5-amino-4-imidazolecarboxamide <=> Tetrahydrofolate + 1-(5'-Phosphoribosyl)-5-formamido-4-imidazolecarboxamide (R04560, EC 2.1.2.3). Catalysed by phosphoribosylaminoimidazolecarboxamide formyltransferase / IMP cyclohydrolase: purH (ACAN_2142).
(11) 1-(5'-Phosphoribosyl)-5-formamido-4-imidazolecarboxamide <=> IMP. IMP + H2O <=> 1-(5'-Phosphoribosyl)-5-formamido-4-imidazolecarboxamide (R01127, EC 3.5.4.10). Catalysed by phosphoribosylaminoimidazolecarboxamide formyltransferase / IMP cyclohydrolase: purH.

Guanine ribonucleotide biosynthesis, IMP => GDP,GTP (module M00050, complete in this genome):
(1) IMP => Xanthosine 5'-phosphate. IMP + NAD+ + H2O <=> Xanthosine 5'-phosphate + NADH + H+ (R01130, EC 1.1.1.205). Catalysed by IMP dehydrogenase: guaB (ACAN_1198).
(2) Xanthosine 5'-phosphate => GMP. ATP + Xanthosine 5'-phosphate + Ammonia <=> AMP + Diphosphate + GMP (R01230, EC 6.3.5.2). Catalysed by GMP synthase (glutamine-hydrolysing): guaA (ACAN_1762). Alternatively: ATP + Xanthosine 5'-phosphate + L-Glutamine + H2O <=> AMP + Diphosphate + GMP + L-Glutamate (R01231, EC 6.3.5.2). Catalysed by GMP synthase (glutamine-hydrolysing): guaA.
(3) GMP <=> GDP. ATP + GMP <=> ADP + GDP (R00332, EC 2.7.4.8). Catalysed by guanylate kinase: gmk (ACAN_0686).
(4) GDP <=> GTP. ATP + GDP <=> ADP + GTP (R00330, EC 2.7.4.6). Catalysed by nucleoside-diphosphate kinase: ndk (ACAN_2434).

Adenine ribonucleotide biosynthesis, IMP => ADP,ATP (module M00049, complete in this genome):
(1) IMP => N6-(1,2-Dicarboxyethyl)-AMP. GTP + IMP + L-Aspartate <=> GDP + Orthophosphate + N6-(1,2-Dicarboxyethyl)-AMP (R01135, EC 6.3.4.4). Catalysed by adenylosuccinate synthase: purA (ACAN_0169).
(2) N6-(1,2-Dicarboxyethyl)-AMP => AMP. N6-(1,2-Dicarboxyethyl)-AMP <=> Fumarate + AMP (R01083, EC 4.3.2.2). Catalysed by adenylosuccinate lyase: purB.
(3) AMP <=> ADP. ATP + AMP <=> 2 ADP (R00127, EC 2.7.4.3). Catalysed by adenylate kinase: adkII (ACAN_1009), adk (ACAN_1010).
(4) ADP <=> ATP. ATP + NDP <=> ADP + Nucleoside triphosphate (R00331, EC 2.7.4.6). Catalysed by nucleoside-diphosphate kinase: ndk.

Deoxyribonucleotide biosynthesis, ADP/GDP/CDP/UDP => dATP/dGTP/dCTP/dUTP (module M00053, complete in this genome):
(1) ADP => dADP. dADP + Thioredoxin disulfide + H2O <=> Thioredoxin + ADP (R02017, EC 1.17.4.1). Catalysed by ribonucleoside-diphosphate reductase alpha chain: nrdA (ACAN_0016); ribonucleoside-diphosphate reductase beta chain: nrdB (ACAN_0017).
(2) dADP <=> dATP. ATP + dADP <=> ADP + dATP (R01137, EC 2.7.4.6). Catalysed by nucleoside-diphosphate kinase: ndk.
(3) New starting compound: GDP => dGDP. dGDP + Thioredoxin disulfide + H2O <=> GDP + Thioredoxin (R02019, EC 1.17.4.1). Catalysed by ribonucleoside-diphosphate reductase alpha chain: nrdA; ribonucleoside-diphosphate reductase beta chain: nrdB.
(4) dGDP <=> dGTP. ATP + dGDP <=> ADP + dGTP (R01857, EC 2.7.4.6). Catalysed by nucleoside-diphosphate kinase: ndk.
(5) New starting compound: CDP => dCDP. dCDP + Thioredoxin disulfide + H2O <=> Thioredoxin + CDP (R02024, EC 1.17.4.1). Catalysed by ribonucleoside-diphosphate reductase alpha chain: nrdA; ribonucleoside-diphosphate reductase beta chain: nrdB.
(6) dCDP => dCTP. ATP + dCDP <=> ADP + dCTP (R02326, EC 2.7.4.6). Catalysed by nucleoside-diphosphate kinase: ndk.
(7) New starting compound: UDP => dUDP. dUDP + Thioredoxin disulfide + H2O <=> Thioredoxin + UDP (R02018, EC 1.17.4.1). Catalysed by ribonucleoside-diphosphate reductase alpha chain: nrdA; ribonucleoside-diphosphate reductase beta chain: nrdB.
(8) dUDP => dUTP. ATP + dUDP <=> ADP + dUTP (R02331, EC 2.7.4.6). Catalysed by nucleoside-diphosphate kinase: ndk.

Adenine ribonucleotide degradation, AMP => Urate (module M00958, partly present):
(1) AMP => IMP. Reaction R00181. No gene is listed for this step.
(2) IMP => Inosine. IMP + H2O <=> Inosine + Orthophosphate (R01126, EC 3.1.3.5). Catalysed by 5'/3'-nucleotidase: umpG (ACAN_2730).
(3) From the substrate of step 1: AMP => Adenosine. AMP + H2O <=> Adenosine + Orthophosphate (R00183, EC 3.1.3.5). Catalysed by 5'/3'-nucleotidase: umpG.
(4) Adenosine => Inosine. Adenosine + H2O <=> Inosine + Ammonia (R01560, EC 3.5.4.4). Catalysed by purine-nucleoside/S-methyl-5'-thioadenosine phosphorylase / adenosine deaminase: ACAN_1558.
(5) Inosine <=> Hypoxanthine. Inosine + Orthophosphate <=> Hypoxanthine + alpha-D-Ribose 1-phosphate (R01863, EC 2.4.2.1). Catalysed by purine-nucleoside/S-methyl-5'-thioadenosine phosphorylase / adenosine deaminase: ACAN_1558; purine/pyrimidine-nucleoside phosphorylase: ACAN_0906.
(6) Hypoxanthine => Xanthine. Reaction R01768 or R01769. No gene is listed for this step.
(7) Xanthine => Urate. Reaction R02103 or R02107. No gene is listed for this step.

Guanine ribonucleotide degradation, GMP => Urate (module M00959, partly present):
(1) GMP => Guanosine. GMP + H2O <=> Guanosine + Orthophosphate (R01227, EC 3.1.3.5). Catalysed by 5'/3'-nucleotidase: umpG.
(2) Guanosine <=> Guanine. Guanosine + Orthophosphate <=> Guanine + alpha-D-Ribose 1-phosphate (R02147, EC 2.4.2.1). Catalysed by purine-nucleoside/S-methyl-5'-thioadenosine phosphorylase / adenosine deaminase: ACAN_1558; purine/pyrimidine-nucleoside phosphorylase: ACAN_0906.
(3) Guanine => Xanthine. Reaction R01676. No gene is listed for this step.
(4) Xanthine => Urate. Reaction R02103 or R02107. No gene is listed for this step.

Further reactions:
  D-Ribose 5-phosphate => 5-Phospho-alpha-D-ribose 1-diphosphate. ATP + D-Ribose 5-phosphate <=> AMP + 5-Phospho-alpha-D-ribose 1-diphosphate (R01049, EC 2.7.6.1). Catalysed by ribose-phosphate pyrophosphokinase: prs (ACAN_0636).
  1-(5'-Phosphoribosyl)-5-amino-4-imidazolecarboxamide <=> 5-Amino-4-imidazolecarboxyamide. 1-(5'-Phosphoribosyl)-5-amino-4-imidazolecarboxamide + Diphosphate <=> 5-Amino-4-imidazolecarboxyamide + 5-Phospho-alpha-D-ribose 1-diphosphate (R04378, EC 2.4.2.7). Catalysed by adenine phosphoribosyltransferase: apt (ACAN_0867).
  Adenine => Hypoxanthine. Adenine + H2O <=> Hypoxanthine + Ammonia (R01244, EC 3.5.4.2). Catalysed by adenine deaminase: add (ACAN_1993).
  dAMP <=> dADP. ATP + dAMP <=> ADP + dADP (R01547, EC 2.7.4.3). Catalysed by adenylate kinase: adkII, adk.
  dAMP <=> Deoxyadenosine. dAMP + H2O <=> Deoxyadenosine + Orthophosphate (R02088, EC 3.1.3.5). Catalysed by 5'/3'-nucleotidase: umpG.
  AMP <=> Adenine. AMP + Diphosphate <=> Adenine + 5-Phospho-alpha-D-ribose 1-diphosphate (R00190, EC 2.4.2.7). Catalysed by adenine phosphoribosyltransferase: apt.
  Adenosine <=> Adenine. Adenosine + Orthophosphate <=> Adenine + alpha-D-Ribose 1-phosphate (R01561, EC 2.4.2.1). Catalysed by purine-nucleoside/S-methyl-5'-thioadenosine phosphorylase / adenosine deaminase: ACAN_1558; purine/pyrimidine-nucleoside phosphorylase: ACAN_0906.
  Xanthine => Xanthosine 5'-phosphate. Xanthosine 5'-phosphate + Diphosphate <=> Xanthine + 5-Phospho-alpha-D-ribose 1-diphosphate (R02142, EC 2.4.2.22). Catalysed by xanthine phosphoribosyltransferase: ACAN_1885.
  Xanthosine 5'-phosphate => Xanthosine. Xanthosine 5'-phosphate + H2O <=> Xanthosine + Orthophosphate (R02719, EC 3.1.3.5). Catalysed by 5'/3'-nucleotidase: umpG.
  Xanthosine <=> Xanthine. Xanthosine + Orthophosphate <=> Xanthine + alpha-D-Ribose 1-phosphate (R02297, EC 2.4.2.1). Catalysed by purine/pyrimidine-nucleoside phosphorylase: ACAN_0906.
  ADP => P1,P4-Bis(5'-adenosyl)tetraphosphate. ADP + ATP <=> Orthophosphate + P1,P4-Bis(5'-adenosyl)tetraphosphate (R00126, EC 2.7.7.53). Catalysed by ATP adenylyltransferase: ACAN_0969.
  ATP => 3',5'-Cyclic AMP. ATP <=> 3',5'-Cyclic AMP + Diphosphate (R00089, EC 4.6.1.1). Catalysed by adenylate cyclase: ACAN_0822.
  ATP => dATP. ATP + Formate <=> dATP + CO2 + H2O (R11634, EC 1.1.98.6). Catalysed by ribonucleoside-triphosphate reductase (formate): nrdD2 (ACAN_1394).
  Guanine => GMP. GMP + Diphosphate <=> Guanine + 5-Phospho-alpha-D-ribose 1-diphosphate (R01229, EC 2.4.2.22). Catalysed by xanthine phosphoribosyltransferase: ACAN_1885.
  dGTP => dGMP. dGTP + H2O <=> dGMP + Diphosphate (R01855, EC 3.6.1.-). Catalysed by XTP/dITP diphosphohydrolase: ACAN_0740.
  dGMP <=> Deoxyguanosine. dGMP + H2O <=> Deoxyguanosine + Orthophosphate (R01968, EC 3.1.3.5). Catalysed by 5'/3'-nucleotidase: umpG.
  dGMP <=> dGDP. ATP + dGMP <=> ADP + dGDP (R02090, EC 2.7.4.8). Catalysed by guanylate kinase: gmk.
  N6-Succino-2-amino-2'-deoxyadenylate => dZMP. N6-Succino-2-amino-2'-deoxyadenylate <=> dZMP + Fumarate (R12851, EC 4.3.2.2). Catalysed by adenylosuccinate lyase: purB.
  dZMP => dZDP. dZMP + ATP <=> dZDP + ADP (R12852, EC 2.7.4.8). Catalysed by guanylate kinase: gmk.
  dZDP => dZTP. dZDP + ATP <=> dZTP + ADP (R12853, EC 2.7.4.6). Catalysed by nucleoside-diphosphate kinase: ndk.
  dGTP => Deoxyguanosine. dGTP + H2O <=> Deoxyguanosine + Triphosphate (R01856, EC 3.1.5.1). Catalysed by dGTPase: dgt (ACAN_1994).
  GTP => Guanosine 3'-diphosphate 5'-triphosphate. ATP + GTP <=> AMP + Guanosine 3'-diphosphate 5'-triphosphate (R00429, EC 2.7.6.5). Catalysed by GTP diphosphokinase / guanosine-3',5'-bis(diphosphate) 3'-diphosphatase: spoT (ACAN_0843).
  Guanosine 3'-diphosphate 5'-triphosphate <=> Guanosine 3',5'-bis(diphosphate). Guanosine 3'-diphosphate 5'-triphosphate + H2O <=> Guanosine 3',5'-bis(diphosphate) + Orthophosphate (R03409, EC 3.6.1.11, 3.6.1.40). Catalysed by exopolyphosphatase / guanosine-5'-triphosphate,3'-diphosphate pyrophosphatase: ACAN_1483, gppA (ACAN_1981).
  Guanosine 3',5'-bis(diphosphate) <=> GDP. Guanosine 3',5'-bis(diphosphate) + H2O <=> GDP + Diphosphate (R00336, EC 3.1.7.2). Catalysed by GTP diphosphokinase / guanosine-3',5'-bis(diphosphate) 3'-diphosphatase: spoT; guanosine-3',5'-bis(diphosphate) 3'-pyrophosphohydrolase: ACAN_1846.
  GTP => 3',5'-Cyclic GMP. GTP <=> 3',5'-Cyclic GMP + Diphosphate (R00434, EC 4.6.1.1). Catalysed by adenylate cyclase: ACAN_0822.
  GTP => dGTP. GTP + Formate <=> dGTP + CO2 + H2O (R11633, EC 1.1.98.6). Catalysed by ribonucleoside-triphosphate reductase (formate): nrdD2.
  IDP <=> ITP. ATP + IDP <=> ADP + ITP (R00722, EC 2.7.4.6). Catalysed by nucleoside-diphosphate kinase: ndk.
  ITP => IMP. ITP + H2O <=> IMP + Diphosphate (R00720, EC 3.6.1.66). Catalysed by XTP/dITP diphosphohydrolase: ACAN_0740.
  alpha-D-Ribose 1-phosphate <=> D-Ribose 5-phosphate (R01057, EC 5.4.2.2). Catalysed by phosphomannomutase / phosphoglucomutase: ACAN_0026.
  XTP => Xanthosine 5'-phosphate. XTP + H2O <=> Xanthosine 5'-phosphate + Diphosphate (R02720, EC 3.6.1.66). Catalysed by XTP/dITP diphosphohydrolase: ACAN_0740.
  dIDP <=> dITP. ATP + dIDP <=> ADP + dITP (R03530, EC 2.7.4.6). Catalysed by nucleoside-diphosphate kinase: ndk.
  dITP => 2'-Deoxyinosine 5'-phosphate. dITP + H2O <=> 2'-Deoxyinosine 5'-phosphate + Diphosphate (R03531, EC 3.6.1.66). Catalysed by XTP/dITP diphosphohydrolase: ACAN_0740.
  2',3'-Cyclic AMP => 3'-AMP. 2',3'-Cyclic AMP + H2O <=> 3'-AMP (R03537, EC 3.1.4.16). Catalysed by 2',3'-cyclic-nucleotide 2'-phosphodiesterase: ACAN_0580.
  3'-AMP => Adenosine. 3'-AMP + H2O <=> Adenosine + Orthophosphate (R01562, EC 3.1.3.6). Catalysed by 5'/3'-nucleotidase: umpG.
  2',3'-Cyclic GMP => Guanosine 3'-phosphate. 2',3'-Cyclic GMP + H2O <=> Guanosine 3'-phosphate (R05135, EC 3.1.4.16). Catalysed by 2',3'-cyclic-nucleotide 2'-phosphodiesterase: ACAN_0580.
  Guanosine 3'-phosphate => Guanosine. Guanosine 3'-phosphate + H2O <=> Guanosine + Orthophosphate (R02148, EC 3.1.3.6). Catalysed by 5'/3'-nucleotidase: umpG.
  Sulfate => Adenylyl sulfate. ATP + Sulfate <=> Diphosphate + Adenylyl sulfate (R00529, EC 2.7.7.4). Catalysed by sulfate adenylyltransferase subunit 1: cysN (ACAN_2776); sulfate adenylyltransferase subunit 2: cysD (ACAN_2775).
  Adenylyl sulfate => P1,P4-Bis(5'-adenosyl)tetraphosphate. Adenylyl sulfate + ATP <=> Sulfate + P1,P4-Bis(5'-adenosyl)tetraphosphate (R01618, EC 2.7.7.53). Catalysed by ATP adenylyltransferase: ACAN_0969.

Modules complete in this genome:
  De novo purine biosynthesis, PRPP + glutamine => IMP (M00048)
  Adenine ribonucleotide biosynthesis, IMP => ADP,ATP (M00049)
  Guanine ribonucleotide biosynthesis, IMP => GDP,GTP (M00050)
  Deoxyribonucleotide biosynthesis, ADP/GDP/CDP/UDP => dATP/dGTP/dCTP/dUTP (M00053)
  PRPP biosynthesis, ribose-5P => PRPP (M00005)
